Ribosome - Methylorubrum sp. GM97
KEGG pathway metq03010
Organism: Methylorubrum sp. GM97 (Prokaryotes > Bacteria > Alphaproteobacteria > Methylorubrum)
Genes are placed on KEGG's reference pathway by orthology. The organism may not use every step.
Only part of this genome's gene assignments is listed here.
Class: Genetic Information Processing > Translation

[Genes]
  MSPGM_r00120: 16S ribosomal RNA [K01977]
  rplA (MSPGM_39950): large subunit ribosomal protein L1 [K02863]
  rplJ (MSPGM_40120): large subunit ribosomal protein L10 [K02864]
  rplK (MSPGM_39940): large subunit ribosomal protein L11 [K02867]
  rplN (MSPGM_21730): large subunit ribosomal protein L14 [K02874]
  rplO (MSPGM_21640): large subunit ribosomal protein L15 [K02876]
  rplP (MSPGM_21510): large subunit ribosomal protein L16 [K02878]
  rplQ (MSPGM_21570): large subunit ribosomal protein L17 [K02879]
  rplR (MSPGM_21670): large subunit ribosomal protein L18 [K02881]
  rplT (MSPGM_15610): large subunit ribosomal protein L20 [K02887]
  rplU (MSPGM_45290): large subunit ribosomal protein L21 [K02888]
  rplV (MSPGM_21490): large subunit ribosomal protein L22 [K02890]
  rplW (MSPGM_21460): large subunit ribosomal protein L23 [K02892]
  rplX (MSPGM_21720): large subunit ribosomal protein L24 [K02895]
  MSPGM_24200: hypothetical protein [K02897]
  rpmA (MSPGM_45280): large subunit ribosomal protein L27 [K02899]
  rpmB (MSPGM_29370): large subunit ribosomal protein L28 [K02902]
  rpmC (MSPGM_21520): large subunit ribosomal protein L29 [K02904]
  rpmD (MSPGM_21650): large subunit ribosomal protein L30 [K02907]
  rpmE (MSPGM_23380): large subunit ribosomal protein L31 [K02909]
  rpmF (MSPGM_34390): large subunit ribosomal protein L32 [K02911]
  rpmG (MSPGM_18060): large subunit ribosomal protein L33 [K02913]
  rpmH (MSPGM_23360): large subunit ribosomal protein L34 [K02914]
  rpmI (MSPGM_15600): large subunit ribosomal protein L35 [K02916]
  rpmJ (MSPGM_26960): large subunit ribosomal protein L36 [K02919]
  rplE (MSPGM_21710): large subunit ribosomal protein L5 [K02931]
  rplL (MSPGM_40130): large subunit ribosomal protein L7/L12 [K02935]
  rplI (MSPGM_39330): large subunit ribosomal protein L9 [K02939]
  rpsA (MSPGM_01550): small subunit ribosomal protein S1 [K02945]
  rpsK (MSPGM_21600): small subunit ribosomal protein S11 [K02948]
  rpsL (MSPGM_21390): small subunit ribosomal protein S12 [K02950]
  rpsM (MSPGM_21610): small subunit ribosomal protein S13 [K02952]
  rpsN (MSPGM_21700): small subunit ribosomal protein S14 [K02954]
  rpsO (MSPGM_40250): small subunit ribosomal protein S15 [K02956]
  rpsQ (MSPGM_21530): small subunit ribosomal protein S17 [K02961]
  rpsR (MSPGM_39350): small subunit ribosomal protein S18 [K02963]
  rpsS (MSPGM_21480): small subunit ribosomal protein S19 [K02965]
  rpsB (MSPGM_20520): small subunit ribosomal protein S2 [K02967]
  rpsU1 (MSPGM_37640): small subunit ribosomal protein S21 [K02970]
  rpsC (MSPGM_21500): small subunit ribosomal protein S3 [K02982]
  rpsD (MSPGM_48590): small subunit ribosomal protein S4 [K02986]
  rpsE (MSPGM_21660): small subunit ribosomal protein S5 [K02988]
  MSPGM_39370: hypothetical protein [K02990]
  rpsG (MSPGM_21400): small subunit ribosomal protein S7 [K02992]
  rpsH (MSPGM_21690): small subunit ribosomal protein S8 [K02994]
  rpsI (MSPGM_25680): small subunit ribosomal protein S9 [K02996]
